S-adenosyl-L-methionine biosynthesis in Clavispora lusitaniae ATCC 42720

Class: Amino-acid biosynthesis. Proteins placed by automatic annotation (unreviewed entries).

Sub-pathway: S-adenosyl-L-methionine from L-methionine
Step 1 of 1: methionine adenosyltransferase (EC 2.5.1.6). Genes: CLUG_04906 (C4Y9L6)
  L-methionine + ATP + H2O = S-adenosyl-L-methionine + phosphate + diphosphate [RHEA:21080]
